AMP biosynthesis via de novo pathway in Photobacterium swingsii

Class: Purine metabolism. Proteins placed by automatic annotation (unreviewed entries).

Sub-pathway: AMP from IMP
Step 1 of 2: adenylosuccinate synthase (EC 6.3.4.4). Genes: purA (C9I94_24000, A0A0J8V8S7), purA (C9I94_05660, A0A0J8V9G4)
  IMP + L-aspartate + GTP = N(6)-(1,2-dicarboxyethyl)-AMP + GDP + phosphate + 2 H(+) [RHEA:15753]
Step 2 of 2: adenylosuccinate lyase (EC 4.3.2.2). Genes: C9I94_02050 (A0A0J8VHR3)
  N(6)-(1,2-dicarboxyethyl)-AMP = fumarate + AMP [RHEA:16853]
  (2S)-2-[5-amino-1-(5-phospho-beta-D-ribosyl)imidazole-4-carboxamido]succinate = 5-amino-1-(5-phospho-beta-D-ribosyl)imidazole-4-carboxamide + fumarate [RHEA:23920]
